Organism: Miscanthus sinensis
Source: MapMan bin assignment (PLAZA 5.0)

Genes assigned to this bin (1):
- Misin17G132000

MapMan bin: Protein translocation > chloroplast > inner envelope Sec2 post-import insertion system > component SecY2
Identifier: 23.1.4.2
Parent bin: Protein translocation > chloroplast > inner envelope Sec2 post-import insertion system
